Glyoxylate and dicarboxylate metabolism in Thalassospira profundimaris WP0211
Subsystem of EMBL GEMs Thalassospira profundimaris WP0211, a genome-scale metabolic model of Thalassospira profundimaris WP0211. It holds 3 reactions and 6 genes.
The model file names no subsystems; reactions are grouped by the subsystem or pathway that their identifiers have in BiGG, VMH, KEGG or MetaCyc, so a group may be only a fragment of its pathway.

reaction | equation | compartment | EC | gene rule | PMID
Glycolate oxidase | Glycolate + O2 -> Glyoxylate + Hydrogen peroxide | cytosol | 1.1.3.15 | WP_008888339.1 and WP_008888340.1 and WP_008888341.1 | -
Glyoxylate oxidase | Glyoxylate + H2O + NAD+ -> 2 H+ + NADH + Oxalate | cytosol | - | WP_008889216.1 or WP_008890468.1 | -
Glycine oxidase | Glycine + H2O + O2 -> Glyoxylate + Hydrogen peroxide + Ammonium | cytosol | 1.4.3.19, 1.4.3.3 | WP_008888606.1 | -

Genes: WP_008889216.1, WP_008890468.1, WP_008888339.1, WP_008888340.1, WP_008888341.1, WP_008888606.1